# Lipid metabolism > lipid degradation > phospholipase activities > phospholipase D activities > phospholipase D (PLD-delta)

Organism: Solanum tuberosum
Source: MapMan bin assignment (PLAZA 5.0)

Genes assigned to this bin (2):
- LOC102600156 (phospholipase D delta-like)
- PGSC0003DMG400009887

Identifier: 5.7.2.4.3
Parent bin: Lipid metabolism > lipid degradation > phospholipase activities > phospholipase D activities
